Path2Models BMID000000140944: Purine metabolism
Organism: Giardia intestinalis (strain ATCC 50803 / WB clone C6)
35 reactions and 41 genes.
The model assigns no subsystems; reactions are grouped by the KEGG pathway of their KEGG reaction, so a group may be only a fragment of its pathway. Arrows are two-way because the pipeline did not curate directions.

- H2O + 3',5'-cyclic AMP(1-) <-> H(+) + AMP in the intracellular. adenosine 3',5'-phosphate 5'-nucleotidohydrolase (EC 3.1.4.17, 3.1.4.53), encoded by GL50803_14058.
- ATP + ADP <-> ATP + ADP in the intracellular. ATP:ADP phosphatransferase (EC 2.4.2.12, 2.7.4.6, 3.6.4.10), encoded by GL50803_11301 or GL50803_14135.
- AMP + ATP <-> 2 ADP in the intracellular. ATP:AMP phosphotransferase (EC 2.7.4.3), encoded by GL50803_28234 or GL50803_4849.
- inosine + phosphate <-> IMP(2-) + H2O in the intracellular. Inosine 5'-monophosphate phosphohydrolase (EC 3.1.3.1, 3.1.3.31, 3.1.3.5), encoded by GL50803_678 or GL50803_8716.
- H2O + ITP(3-) <-> H(+) + diphosphate(3-) + IMP(2-) in the intracellular. Inosine 5'-triphosphate pyrophosphohydrolase (EC 3.6.1.-, 3.6.1.19, 3.6.1.8), encoded by GL50803_7511.
- ATP + A 3'-phosphopolynucleotide <-> diphosphate(3-) + A 3'-phosphopolynucleotide in the intracellular. ATP:polynucleotide adenylyltransferase (EC 2.7.7.19, 2.7.7.48, 2.7.7.6), encoded by GL50803_10055 or GL50803_10840 or GL50803_121061 or GL50803_121062 or GL50803_137609 or GL50803_137619 or GL50803_14083 or GL50803_14413 or GL50803_15144 or GL50803_15955 or GL50803_16223 or GL50803_17187 or GL50803_17448 or GL50803_23496 or GL50803_29436 or GL50803_3036 or GL50803_31671 or GL50803_3974 or GL50803_4155 or GL50803_7474 or GL50803_8157 or GL50803_8518 or GL50803_89347 or GL50803_9509.
- A 3'-phosphopolynucleotide + GTP <-> diphosphate(3-) + A 3'-phosphopolynucleotide in the intracellular. GTP:RNA guanylyltransferase (DNA-directed) (EC 2.7.7.48, 2.7.7.6), encoded by GL50803_10055 or GL50803_10840 or GL50803_121061 or GL50803_121062 or GL50803_137609 or GL50803_137619 or GL50803_14083 or GL50803_14413 or GL50803_15144 or GL50803_15955 or GL50803_16223 or GL50803_17187 or GL50803_17448 or GL50803_23496 or GL50803_29436 or GL50803_3036 or GL50803_31671 or GL50803_3974 or GL50803_4155 or GL50803_7474 or GL50803_8157 or GL50803_8518 or GL50803_89347 or GL50803_9509.
- diphosphate(3-) + DNA <-> dATP + DNA in the intracellular. Deoxyadenosine 5'-triphosphate:DNA deoxynucleotidyltransferase (DNA-directed) (EC 2.7.7.7), encoded by GL50803_10775 or GL50803_114670 or GL50803_23064 or GL50803_27326 or GL50803_35094 or GL50803_3706 or GL50803_6980.
- ATP + dADP <-> dATP + ADP in the intracellular. ATP:dADP phosphotransferase (EC 2.7.4.6), encoded by GL50803_11301 or GL50803_14135.
- pyruvate + dATP <-> H(+) + dADP + phosphoenolpyruvate in the intracellular. dATP:pyruvate 2-O-phosphotransferase (EC 2.7.1.40), encoded by GL50803_11301 or GL50803_14135.
- dADP + ADP <-> ATP + dAMP in the intracellular. ATP:dAMP phosphotransferase (EC 2.7.4.11, 2.7.4.3), encoded by GL50803_28234 or GL50803_4849.
- H2O + dAMP <-> 2'-deoxyadenosine + phosphate in the intracellular. 2'-Deoxyadenosine 5'-monophosphate phosphohydrolase (EC 3.1.3.5), encoded by GL50803_678 or GL50803_8716.
- H(+) + dAMP + ADP <-> ATP + 2'-deoxyadenosine in the intracellular. ATP:deoxyadenosine 5'-phosphotransferase (EC 2.7.1.74, 2.7.1.76), encoded by GL50803_678 or GL50803_8716.
- pyruvate + ATP <-> H(+) + ADP + phosphoenolpyruvate in the intracellular. ATP:pyruvate 2-O-phosphotransferase (EC 2.7.1.40), encoded by GL50803_11301 or GL50803_14135.
- H(+) + pyruvate + GTP <-> H(+) + GDP(2-) + phosphoenolpyruvate in the intracellular. GTP:pyruvate 2-O-phosphotransferase (EC 2.7.1.40), encoded by GL50803_11301 or GL50803_14135.
- H(+) + GMP(3-) + ATP <-> GDP(2-) + ADP in the intracellular. ATP:GMP phosphotransferase (EC 2.7.4.8), encoded by GL50803_7203.
- H(+) + GTP + ADP <-> ATP + GDP(2-) in the intracellular. ATP:GDP phosphotransferase (EC 2.7.4.6, 2.7.4.8), encoded by GL50803_11301 or GL50803_14135.
- pyruvate + dGTP(3-) <-> H(+) + dGDP + phosphoenolpyruvate in the intracellular. dGTP:pyruvate 2-O-phosphotransferase (EC 2.7.1.40), encoded by GL50803_11301 or GL50803_14135.
- dGDP + ADP <-> ATP + dGMP(2-) in the intracellular. ATP:dGMP phosphotransferase (EC 2.7.4.12, 2.7.4.8), encoded by GL50803_7203.
- H2O + dGMP(2-) <-> 2'-deoxyguanosine + phosphate in the intracellular. 2'-Deoxyguanosine 5'-monophosphate phosphohydrolase (EC 3.1.3.2, 3.1.3.31, 3.1.3.5, 3.1.3.6, 3.6.1.11), encoded by GL50803_678 or GL50803_8716.
- H(+) + dGMP(2-) + ADP <-> ATP + 2'-deoxyguanosine in the intracellular. ATP:deoxyguanosine 5'-phosphotransferase (EC 2.7.1.113, 2.7.1.74), encoded by GL50803_678 or GL50803_8716.
- H2O + dGTP(3-) <-> H(+) + diphosphate(3-) + dGMP(2-) in the intracellular. 2'-Deoxyguanosine 5'-triphosphate diphosphohydrolase (EC 3.5.4.25, 3.6.1.-, 3.6.1.19, 3.6.1.23, 3.6.1.55, 3.6.1.56), encoded by GL50803_7511.
- diphosphate(3-) + DNA <-> dGTP(3-) + DNA in the intracellular. Deoxyguanosine 5'-triphosphate:DNA deoxynucleotidyltransferase (DNA-directed) (EC 2.7.7.7), encoded by GL50803_10775 or GL50803_114670 or GL50803_23064 or GL50803_27326 or GL50803_35094 or GL50803_3706 or GL50803_6980.
- H(+) + ATP + dGDP <-> dGTP(3-) + ADP in the intracellular. ATP:dGDP phosphotransferase (EC 2.7.4.6), encoded by GL50803_11301 or GL50803_14135.
- H2O + GTP <-> H(+) + diphosphate(3-) + GMP(3-) in the intracellular. GTP diphosphohydrolase (diphosphate-forming) (EC 3.5.4.25, 3.6.1.19, 3.6.1.55, 3.6.1.8, 3.6.1.9), encoded by GL50803_7511.
- guanosine + phosphate <-> GMP(3-) + H2O in the intracellular. Guanosine 5'-monophosphate phosphohydrolase (EC 3.1.3.1, 3.1.3.2, 3.1.3.25, 3.1.3.31, 3.1.3.5, 3.1.3.6, 3.6.1.11), encoded by GL50803_678 or GL50803_8716.
- H2O + 3',5'-cyclic GMP(1-) <-> H(+) + GMP(3-) in the intracellular. Guanosine 3',5'-cyclic phosphate 5'-nucleotidohydrolase (EC 3.1.4.17, 3.1.4.35), encoded by GL50803_14058.
- H(+) + diphosphate(3-) + 5'-xanthylate(2-) <-> XTP(3-) + H2O in the intracellular. XTP pyrophosphohydrolase (EC 3.6.1.-, 3.6.1.19), encoded by GL50803_7511.
- dITP + H2O <-> H(+) + diphosphate(3-) + dIMP in the intracellular. 2'-Deoxyinosine-5'-triphosphate pyrophosphohydrolase (EC 3.6.1.-, 3.6.1.19), encoded by GL50803_7511.
- H(+) + ATP + IDP <-> ITP(3-) + ADP in the intracellular. ATP:IDP phosphotransferase (EC 2.7.4.6), encoded by GL50803_11301 or GL50803_14135.
- H2O + 5'-xanthylate(2-) <-> xanthosine + phosphate in the intracellular. Xanthosine 5'-phosphate phosphohydrolase (EC 3.1.3.5), encoded by GL50803_678 or GL50803_8716.
- dIDP + ATP <-> dITP + ADP in the intracellular. ATP:dIDP phosphotransferase (EC 2.7.4.6), encoded by GL50803_11301 or GL50803_14135.
- 2 H(+) + carbamoyl phosphate(2-) + ADP <-> CO(2) + NH4(+) + ATP in the intracellular. ATP:carbamate phosphotransferase (EC 2.7.2.2), encoded by GL50803_16453.
- H(+) + AMP + ADP <-> adenosine + ATP in the intracellular. ATP:adenosine 5'-phosphotransferase (EC 2.7.1.20, 2.7.1.74), encoded by GL50803_678 or GL50803_8716.
- adenosine + phosphate <-> AMP + H2O in the intracellular. Adenosine 5'-monophosphate phosphohydrolase (EC 3.1.3.1, 3.1.3.2, 3.1.3.31, 3.1.3.5, 3.1.3.6, 3.6.1.11, 3.6.1.5, 3.6.1.9), encoded by GL50803_678 or GL50803_8716.

Genes: GL50803_14058, GL50803_10055, GL50803_10840, GL50803_121061, GL50803_121062, GL50803_137609, GL50803_137619, GL50803_14083, GL50803_14413, GL50803_15144, GL50803_15955, GL50803_16223, GL50803_17187, GL50803_17448, GL50803_23496, GL50803_29436, GL50803_3036, GL50803_31671, GL50803_3974, GL50803_4155, GL50803_7474, GL50803_8157, GL50803_8518, GL50803_89347, GL50803_9509, GL50803_10775, GL50803_114670, GL50803_23064, GL50803_27326, GL50803_35094, GL50803_3706, GL50803_6980, GL50803_11301, GL50803_14135, GL50803_28234, GL50803_4849, GL50803_678, GL50803_8716, GL50803_7203, GL50803_7511, GL50803_16453